Cell wall biosynthesis in Lelliottia amnigena
Subsystem of Lelliottia_amnigena_S31_bc31_testmultiplegenomes (TheMEMOLab/SalmonMicrobialGenomeAtlas_SMGA), a genome-scale metabolic model of Lelliottia amnigena. It holds 48 reactions and 78 genes.

reaction | equation | compartment | EC | gene rule | PMID
N-Acetyl-D-glucosamine(anhydrous)N-Acetylmuramyl-tripeptide amidase | N-Acetyl-D-glucosamine(anhydrous)N-Acetylmuramyl-tripeptide + H2O -> L-alanine-D-glutamate-meso-2,6-diaminoheptanedioate + N-Acetyl-D-glucosamine(anhydrous)N-Acetylmuramic acid | cytosol | - | (Lelliottia_amnigena_S31_bc31__testmultiplegenomes.RAST.CDS.5909 or Lelliottia_amnigena_S31_bc31__testmultiplegenomes.RAST.CDS.5910 or Lelliottia_amnigena_S31_bc31__testmultiplegenomes.RAST.CDS.944) or (Lelliottia_amnigena_S31_bc31__testmultiplegenomes.RAST.CDS.1521 or Lelliottia_amnigena_S31_bc31__testmultiplegenomes.RAST.CDS.5910 or Lelliottia_amnigena_S31_bc31__testmultiplegenomes.RAST.CDS.1519 or Lelliottia_amnigena_S31_bc31__testmultiplegenomes.RAST.CDS.6809 or Lelliottia_amnigena_S31_bc31__testmultiplegenomes.RAST.CDS.1520 or Lelliottia_amnigena_S31_bc31__testmultiplegenomes.RAST.CDS.6808 or Lelliottia_amnigena_S31_bc31__testmultiplegenomes.RAST.CDS.3658 or Lelliottia_amnigena_S31_bc31__testmultiplegenomes.RAST.CDS.5909 or Lelliottia_amnigena_S31_bc31__testmultiplegenomes.RAST.CDS.6810) | -
L-alanyl-gamma-glutamate epimerase | L-alanine-D-glutamate <-> L-alanine-L-glutamate | cytosol | 5.1.1.20 | Lelliottia_amnigena_S31_bc31__testmultiplegenomes.RAST.CDS.5528 or Lelliottia_amnigena_S31_bc31__testmultiplegenomes.RAST.CDS.4631 or Lelliottia_amnigena_S31_bc31__testmultiplegenomes.RAST.CDS.5526 or Lelliottia_amnigena_S31_bc31__testmultiplegenomes.RAST.CDS.5527 or Lelliottia_amnigena_S31_bc31__testmultiplegenomes.RAST.CDS.4632 | -
apolipoprotein N-acyltransferase (phosphatidylethanolamine, periplasm) | applipoprotein + phosphatidylethanolamine (dihexadecanoyl, n-C16:0) <-> 2-Acyl-sn-glycero-3-phosphoethanolamine (n-C16:0) + H+ + Lipoprotein | cytosol | - | Lelliottia_amnigena_S31_bc31__testmultiplegenomes.RAST.CDS.115 or Lelliottia_amnigena_S31_bc31__testmultiplegenomes.RAST.CDS.116 or Lelliottia_amnigena_S31_bc31__testmultiplegenomes.RAST.CDS.114 | -
apolipoprotein N-acyltransferase (phosphatidylglycerol, periplasm) | applipoprotein + Phosphatidylglycerol (dihexadecanoyl, n-C16:0) <-> 2-Acyl-sn-glycero-3-phosphoglycerol (n-C16:0) + H+ + Lipoprotein | cytosol | - | Lelliottia_amnigena_S31_bc31__testmultiplegenomes.RAST.CDS.116 or Lelliottia_amnigena_S31_bc31__testmultiplegenomes.RAST.CDS.115 or Lelliottia_amnigena_S31_bc31__testmultiplegenomes.RAST.CDS.114 | -
anhydrous-N-Acetylmuramyl-tripeptide amidase | 1,6-anhydrous-N-Acetylmuramyl-tripeptide + H2O -> L-alanine-D-glutamate-meso-2,6-diaminoheptanedioate + 1,6-anhydrous-N-Acetylmuramate | cytosol | - | (Lelliottia_amnigena_S31_bc31__testmultiplegenomes.RAST.CDS.5910 or Lelliottia_amnigena_S31_bc31__testmultiplegenomes.RAST.CDS.5909 or Lelliottia_amnigena_S31_bc31__testmultiplegenomes.RAST.CDS.944) or (Lelliottia_amnigena_S31_bc31__testmultiplegenomes.RAST.CDS.6808 or Lelliottia_amnigena_S31_bc31__testmultiplegenomes.RAST.CDS.5909 or Lelliottia_amnigena_S31_bc31__testmultiplegenomes.RAST.CDS.3658 or Lelliottia_amnigena_S31_bc31__testmultiplegenomes.RAST.CDS.6810 or Lelliottia_amnigena_S31_bc31__testmultiplegenomes.RAST.CDS.1520 or Lelliottia_amnigena_S31_bc31__testmultiplegenomes.RAST.CDS.6809 or Lelliottia_amnigena_S31_bc31__testmultiplegenomes.RAST.CDS.1519 or Lelliottia_amnigena_S31_bc31__testmultiplegenomes.RAST.CDS.5910 or Lelliottia_amnigena_S31_bc31__testmultiplegenomes.RAST.CDS.1521) | -
1,6-anhydrous-N-Acetylmuramate kinase | 1,6-anhydrous-N-Acetylmuramate + ATP + H2O -> N-acetylmuramate 6-phosphate + ADP + H+ | cytosol | - | Lelliottia_amnigena_S31_bc31__testmultiplegenomes.RAST.CDS.3888 | -
N-acetylmuramate 6-phosphate hydrolase | N-acetylmuramate 6-phosphate + H2O -> N-acetyl-D-glucosamine 6-phosphate(2-) + D-lactate | cytosol | 4.2.1.126 | Lelliottia_amnigena_S31_bc31__testmultiplegenomes.RAST.CDS.6665 | -
anhydrous-N-Acetylmuramyl-tetrapeptide amidase | 1,6-anhydrous-N-Acetylmuramyl-tetrapeptide + H2O -> L-alanine-D-glutamate-meso-2,6-diaminoheptanedioate-D-alanine + 1,6-anhydrous-N-Acetylmuramate | cytosol | - | (Lelliottia_amnigena_S31_bc31__testmultiplegenomes.RAST.CDS.944 or Lelliottia_amnigena_S31_bc31__testmultiplegenomes.RAST.CDS.5909 or Lelliottia_amnigena_S31_bc31__testmultiplegenomes.RAST.CDS.5910) or (Lelliottia_amnigena_S31_bc31__testmultiplegenomes.RAST.CDS.1519 or Lelliottia_amnigena_S31_bc31__testmultiplegenomes.RAST.CDS.5910 or Lelliottia_amnigena_S31_bc31__testmultiplegenomes.RAST.CDS.1521 or Lelliottia_amnigena_S31_bc31__testmultiplegenomes.RAST.CDS.1520 or Lelliottia_amnigena_S31_bc31__testmultiplegenomes.RAST.CDS.6809 or Lelliottia_amnigena_S31_bc31__testmultiplegenomes.RAST.CDS.6808 or Lelliottia_amnigena_S31_bc31__testmultiplegenomes.RAST.CDS.3658 or Lelliottia_amnigena_S31_bc31__testmultiplegenomes.RAST.CDS.6810 or Lelliottia_amnigena_S31_bc31__testmultiplegenomes.RAST.CDS.5909) | -
UDP-N-acetylmuramate:L-alanyl-gamma-D-glutamyl-meso-diaminopimelate-D-alanine ligase | L-alanine-D-glutamate-meso-2,6-diaminoheptanedioate-D-alanine + ATP + UDP-N-acetylmuramate -> ADP + H+ + phosphate + UDP-N-acetylmuramoyl-L-alanyl-D-gamma-glutamyl-meso-2,6-diaminopimelate-D-alanine | cytosol | - | Lelliottia_amnigena_S31_bc31__testmultiplegenomes.RAST.CDS.1414 or Lelliottia_amnigena_S31_bc31__testmultiplegenomes.RAST.CDS.1410 or Lelliottia_amnigena_S31_bc31__testmultiplegenomes.RAST.CDS.1413 or Lelliottia_amnigena_S31_bc31__testmultiplegenomes.RAST.CDS.1415 or Lelliottia_amnigena_S31_bc31__testmultiplegenomes.RAST.CDS.1411 or Lelliottia_amnigena_S31_bc31__testmultiplegenomes.RAST.CDS.1412 | -
UDP-N-acetylmuramoyl-L-alanyl-D-gamma-glutamyl-meso-2,6-diaminopimelate-D-alanine L,D-carboxypeptidase | H2O + UDP-N-acetylmuramoyl-L-alanyl-D-gamma-glutamyl-meso-2,6-diaminopimelate-D-alanine -> D-alanine + UDP-N-acetylmuramoyl-L-alanyl-D-gamma-glutamyl-meso-2,6-diaminopimelate | cytosol | - | Lelliottia_amnigena_S31_bc31__testmultiplegenomes.RAST.CDS.7892 | -
murein D,D-carboxypeptidase (murein5px4p) (periplasm) | H2O + two disacharide linked murein units, pentapeptide crosslinked tetrapeptide (A2pm->D-ala) (middle of chain) <-> D-alanine + two disacharide linked murein units, tetrapeptide corsslinked tetrapeptide (A2pm->D-ala) (middle of chain) | cytosol | - | Lelliottia_amnigena_S31_bc31__testmultiplegenomes.RAST.CDS.147 or Lelliottia_amnigena_S31_bc31__testmultiplegenomes.RAST.CDS.7424 or Lelliottia_amnigena_S31_bc31__testmultiplegenomes.RAST.CDS.5584 or Lelliottia_amnigena_S31_bc31__testmultiplegenomes.RAST.CDS.5975 or Lelliottia_amnigena_S31_bc31__testmultiplegenomes.RAST.CDS.3089 or Lelliottia_amnigena_S31_bc31__testmultiplegenomes.RAST.CDS.5976 or Lelliottia_amnigena_S31_bc31__testmultiplegenomes.RAST.CDS.5977 or Lelliottia_amnigena_S31_bc31__testmultiplegenomes.RAST.CDS.5585 or Lelliottia_amnigena_S31_bc31__testmultiplegenomes.RAST.CDS.3088 or Lelliottia_amnigena_S31_bc31__testmultiplegenomes.RAST.CDS.5586 or Lelliottia_amnigena_S31_bc31__testmultiplegenomes.RAST.CDS.7425 | -
murein D,D-carboxypeptidase (murein5p4p) (periplasm) | H2O + two linked disacharide pentapeptide and tetrapeptide murein units (uncrosslinked, middle of chain) <-> D-alanine + two linked disacharide tetrapeptide murein units (uncrosslinked, middle of chain) | cytosol | - | Lelliottia_amnigena_S31_bc31__testmultiplegenomes.RAST.CDS.3089 or Lelliottia_amnigena_S31_bc31__testmultiplegenomes.RAST.CDS.7425 or Lelliottia_amnigena_S31_bc31__testmultiplegenomes.RAST.CDS.5585 or Lelliottia_amnigena_S31_bc31__testmultiplegenomes.RAST.CDS.3088 or Lelliottia_amnigena_S31_bc31__testmultiplegenomes.RAST.CDS.5586 or Lelliottia_amnigena_S31_bc31__testmultiplegenomes.RAST.CDS.5976 or Lelliottia_amnigena_S31_bc31__testmultiplegenomes.RAST.CDS.5977 or Lelliottia_amnigena_S31_bc31__testmultiplegenomes.RAST.CDS.7424 or Lelliottia_amnigena_S31_bc31__testmultiplegenomes.RAST.CDS.5584 or Lelliottia_amnigena_S31_bc31__testmultiplegenomes.RAST.CDS.147 or Lelliottia_amnigena_S31_bc31__testmultiplegenomes.RAST.CDS.5975 | -
UDP-N-acetylmuramoyl-L-alanyl-D-glutamyl-meso-2,6-diaminopimeloyl-D-alanyl-D-alanine synthetase | D-Alanyl-D-alanine + ATP + UDP-N-acetylmuramoyl-L-alanyl-D-gamma-glutamyl-meso-2,6-diaminopimelate -> ADP + H+ + phosphate + UDP-N-acetylmuramoyl-L-alanyl-D-glutamyl-meso-2,6-diaminopimeloyl-D-alanyl-D-alanine | cytosol | 6.3.2.10 | Lelliottia_amnigena_S31_bc31__testmultiplegenomes.RAST.CDS.978 or Lelliottia_amnigena_S31_bc31__testmultiplegenomes.RAST.CDS.979 | -
phospho-N-acetylmuramoyl-pentapeptide-transferase (meso-2,6-diaminopimelate) | Undecaprenyl phosphate + UDP-N-acetylmuramoyl-L-alanyl-D-glutamyl-meso-2,6-diaminopimeloyl-D-alanyl-D-alanine -> Undecaprenyl-diphospho-N-acetylmuramoyl-L-alanyl-D-glutamyl-meso-2,6-diaminopimeloyl-D-alanyl-D-alanine + UMP | cytosol | 2.7.8.13 | Lelliottia_amnigena_S31_bc31__testmultiplegenomes.RAST.CDS.977 | -
UDP-N-acetylglucosamine-N-acetylmuramyl-(pentapeptide)pyrophosphoryl-undecaprenol N-acetylglucosamine transferase | UDP-N-acetyl-alpha-D-glucosamine(2-) + Undecaprenyl-diphospho-N-acetylmuramoyl-L-alanyl-D-glutamyl-meso-2,6-diaminopimeloyl-D-alanyl-D-alanine -> H+ + Undecaprenyl-diphospho-N-acetylmuramoyl-(N-acetylglucosamine)-L-ala-D-glu-meso-2,6-diaminopimeloyl-D-ala-D-ala + UDP | cytosol | 2.4.1.227 | Lelliottia_amnigena_S31_bc31__testmultiplegenomes.RAST.CDS.974 or Lelliottia_amnigena_S31_bc31__testmultiplegenomes.RAST.CDS.973 or Lelliottia_amnigena_S31_bc31__testmultiplegenomes.RAST.CDS.972 | -
glutamine synthetase (uaagmda) | ATP + Ammonium + Undecaprenyl-diphospho-N-acetylmuramoyl-(N-acetylglucosamine)-L-ala-D-glu-meso-2,6-diaminopimeloyl-D-ala-D-ala -> ADP + H+ + phosphate + Undecaprenyl-diphospho-N-acetylmuramoyl-(N-acetylglucosamine)-L-alanyl-D-glutaminyl-meso-2,6-diaminopimeloyl-D-alanyl-D-alanine | cytosol | 6.3.1.2 | Lelliottia_amnigena_S31_bc31__testmultiplegenomes.RAST.CDS.2260 or Lelliottia_amnigena_S31_bc31__testmultiplegenomes.RAST.CDS.2259 or Lelliottia_amnigena_S31_bc31__testmultiplegenomes.RAST.CDS.2258 or Lelliottia_amnigena_S31_bc31__testmultiplegenomes.RAST.CDS.2261 | -
Peptidoglycan subunit synthesis | Peptidoglycan polymer (n-1 subunits) + H+ + Undecaprenyl-diphospho-N-acetylmuramoyl-(N-acetylglucosamine)-L-ala-D-glu-meso-2,6-diaminopimeloyl-D-ala-D-ala -> Peptidoglycan polymer (n subunits) + CO2 + Undecaprenyl diphosphate | cytosol | - | Lelliottia_amnigena_S31_bc31__testmultiplegenomes.RAST.CDS.888 or Lelliottia_amnigena_S31_bc31__testmultiplegenomes.RAST.CDS.885 or Lelliottia_amnigena_S31_bc31__testmultiplegenomes.RAST.CDS.886 or Lelliottia_amnigena_S31_bc31__testmultiplegenomes.RAST.CDS.2791 or Lelliottia_amnigena_S31_bc31__testmultiplegenomes.RAST.CDS.887 or Lelliottia_amnigena_S31_bc31__testmultiplegenomes.RAST.CDS.889 | -
undecaprenyl-diphosphatase | H2O + Undecaprenyl diphosphate -> H+ + phosphate + Undecaprenyl phosphate | cytosol | - | Lelliottia_amnigena_S31_bc31__testmultiplegenomes.RAST.CDS.3275 | -
UDP-N-acetylglucosamine:undecaprenylphosphate N-acetylglucosamine -1-phosphate transferase | UDP-N-acetyl-alpha-D-glucosamine(2-) + Undecaprenyl phosphate -> UMP + Undecaprenyl diphospho N-acetyl-glucosamine | cytosol | - | Lelliottia_amnigena_S31_bc31__testmultiplegenomes.RAST.CDS.2467 or Lelliottia_amnigena_S31_bc31__testmultiplegenomes.RAST.CDS.2466 | -
UDP-N-acetyl-D-mannosaminuronic acid transferase | UDP-N-acetyl-D-mannosaminouronate + Undecaprenyl diphospho N-acetyl-glucosamine -> H+ + UDP + Undecaprenyl-diphospho-N-acetylglucosamine-N-acetylmannosaminuronate | cytosol | 2.4.1.180 | Lelliottia_amnigena_S31_bc31__testmultiplegenomes.RAST.CDS.2481 | -
dTDP-N-4-acetamido-4,6-dideoxy-D-galactose transferase | dTDP-4-acetamido-4,6-dideoxy-D-galactose + Undecaprenyl-diphospho-N-acetylglucosamine-N-acetylmannosaminuronate -> dTDP + H+ + Undecaprenyl-diphospho N-acetylglucosamine-N-acetylmannosaminuronate-N-acetamido-4,6-dideoxy-D-galactose | cytosol | 2.4.1.325 | Lelliottia_amnigena_S31_bc31__testmultiplegenomes.RAST.CDS.2478 or Lelliottia_amnigena_S31_bc31__testmultiplegenomes.RAST.CDS.2479 | -
phospho-N-acetylmuramoyl-pentapeptide-transferase (gamma-glutamate) | UDP-N-acetylmuramoyl-L-alanyl-gamma-D-glutamyl-L-lysyl-D-alanyl-D-alanine + Undecaprenyl phosphate -> Undecaprenyl-diphospho-N-acetylmuramoyl-L-alanyl-gamma-D-glutamyl-L-lysyl-D-alanyl-D-alanine + UMP | cytosol | 2.7.8.13 | Lelliottia_amnigena_S31_bc31__testmultiplegenomes.RAST.CDS.977 | -
UDP-N-acetylglucosamine-N-acetylmuramyl-(pentapeptide)pyrophosphoryl-undecaprenol N-acetylglucosamine transferase | Undecaprenyl-diphospho-N-acetylmuramoyl-L-alanyl-gamma-D-glutamyl-L-lysyl-D-alanyl-D-alanine + UDP-N-acetyl-alpha-D-glucosamine(2-) -> H+ + Undecaprenyl-diphospho-N-acetylmuramoyl-(N-acetylglucosamine)-L-alanyl-gamma-D-glutamyl-L-lysyl-D-alanyl-D-alanine + UDP | cytosol | 2.4.1.227 | Lelliottia_amnigena_S31_bc31__testmultiplegenomes.RAST.CDS.974 or Lelliottia_amnigena_S31_bc31__testmultiplegenomes.RAST.CDS.973 or Lelliottia_amnigena_S31_bc31__testmultiplegenomes.RAST.CDS.972 | -
glutamine synthetase (uaaGgla) | ATP + Ammonium + Undecaprenyl-diphospho-N-acetylmuramoyl-(N-acetylglucosamine)-L-alanyl-gamma-D-glutamyl-L-lysyl-D-alanyl-D-alanine -> ADP + H+ + phosphate + Undecaprenyl-diphospho-N-acetylmuramoyl-(N-acetylglucosamine)-L-alanyl-D-isoglutaminyl-L-lysyl-D-alanyl-D-alanine | cytosol | 6.3.1.2, 6.3.5.- | Lelliottia_amnigena_S31_bc31__testmultiplegenomes.RAST.CDS.2261 or Lelliottia_amnigena_S31_bc31__testmultiplegenomes.RAST.CDS.2258 or Lelliottia_amnigena_S31_bc31__testmultiplegenomes.RAST.CDS.2259 or Lelliottia_amnigena_S31_bc31__testmultiplegenomes.RAST.CDS.2260 | -
glucosamine-1-phosphate N-acetyltransferase | Acetyl-CoA + D-Glucosamine 1-phosphate -> N-Acetyl-D-glucosamine 1-phosphate + CoA + H+ | cytosol | 2.3.1.157, 2.3.1.4 | (Lelliottia_amnigena_S31_bc31__testmultiplegenomes.RAST.CDS.2183 or Lelliottia_amnigena_S31_bc31__testmultiplegenomes.RAST.CDS.2184) and (Lelliottia_amnigena_S31_bc31__testmultiplegenomes.RAST.CDS.2184 or Lelliottia_amnigena_S31_bc31__testmultiplegenomes.RAST.CDS.2183) | -
glutamine synthetase (uaaAgld) | ATP + Ammonium + Undecaprenyl-diphospho-N-acetylmuramoyl-(N-acetylglucosamine)-L-alanyl-D-glutamyl-L-lysyl-D-alanyl-D-alanine -> ADP + H+ + phosphate + Undecaprenyl-diphospho-N-acetylmuramoyl-(N-acetylglucosamine)-L-alanyl-D-glutaminyl-L-lysyl-D-alanyl-D-alanine | cytosol | 6.3.1.2 | Lelliottia_amnigena_S31_bc31__testmultiplegenomes.RAST.CDS.2261 or Lelliottia_amnigena_S31_bc31__testmultiplegenomes.RAST.CDS.2258 or Lelliottia_amnigena_S31_bc31__testmultiplegenomes.RAST.CDS.2259 or Lelliottia_amnigena_S31_bc31__testmultiplegenomes.RAST.CDS.2260 | -
Hexadecanoyl(palmitoyl)-glycerol-3-phosphate O-acyltransferase | Glycerol 3-phosphate + fa6coa,Iso-C16:0 CoA Isohexadecanoyl-CoA <-> 1-hexadecanoyl-sn-glycerol 3-phosphate + CoA | cytosol | - | Lelliottia_amnigena_S31_bc31__testmultiplegenomes.RAST.CDS.1696 or Lelliottia_amnigena_S31_bc31__testmultiplegenomes.RAST.CDS.1697 | -
murein D,D-endopeptidase (murein4px4px4p) (periplasm) | H2O + three disacharide linked murein units (tetrapeptide crosslinked tetrapeptide (A2pm->D-ala) & tetrapeptide corsslinked tetrapepti... <Preview truncated at 128 characters> <-> three disacharide linked murein units (tetrapeptide crosslinked tetrapeptide (A2pm->D-ala), one uncrosslinked tetrapaptide) (mid... <Preview truncated at 128 characters> | cytosol | - | Lelliottia_amnigena_S31_bc31__testmultiplegenomes.RAST.CDS.7424 or Lelliottia_amnigena_S31_bc31__testmultiplegenomes.RAST.CDS.5584 or Lelliottia_amnigena_S31_bc31__testmultiplegenomes.RAST.CDS.147 or Lelliottia_amnigena_S31_bc31__testmultiplegenomes.RAST.CDS.5975 or Lelliottia_amnigena_S31_bc31__testmultiplegenomes.RAST.CDS.3089 or Lelliottia_amnigena_S31_bc31__testmultiplegenomes.RAST.CDS.5586 or Lelliottia_amnigena_S31_bc31__testmultiplegenomes.RAST.CDS.5585 or Lelliottia_amnigena_S31_bc31__testmultiplegenomes.RAST.CDS.3088 or Lelliottia_amnigena_S31_bc31__testmultiplegenomes.RAST.CDS.7425 or Lelliottia_amnigena_S31_bc31__testmultiplegenomes.RAST.CDS.5976 or Lelliottia_amnigena_S31_bc31__testmultiplegenomes.RAST.CDS.5977 | -
phosphoglucosamine mutase | D-Glucosamine 1-phosphate <-> D-Glucosamine 6-phosphate | cytosol | 5.4.2.10 | Lelliottia_amnigena_S31_bc31__testmultiplegenomes.RAST.CDS.3098 or Lelliottia_amnigena_S31_bc31__testmultiplegenomes.RAST.CDS.3097 | -
Stearoyl-glycerol-3-phosphate O-acyltransferase | Glycerol 3-phosphate + Stearoyl-CoA (n-C18:0CoA) -> 1-octadecanoyl-sn-glycerol 3-phosphate + CoA | cytosol | - | Lelliottia_amnigena_S31_bc31__testmultiplegenomes.RAST.CDS.1697 or Lelliottia_amnigena_S31_bc31__testmultiplegenomes.RAST.CDS.1696 | -
Tetradecanoyl-CoA(myristoyl)-glycerol-3-phosphate O-acyltransferase | Glycerol 3-phosphate + Tetradecanoyl-CoA (n-C14:0CoA) <-> 1-tetradecanoyl-sn-glycerol 3-phosphate + CoA | cytosol | - | Lelliottia_amnigena_S31_bc31__testmultiplegenomes.RAST.CDS.1697 or Lelliottia_amnigena_S31_bc31__testmultiplegenomes.RAST.CDS.1696 | -
dTDP-4-amino-4,6-dideoxy-D-glucose transaminase | dTDP-4-dehydro-6-deoxy-alpha-D-glucose(2-) + L-glutamate -> 2-Oxoglutarate + dTDP-4-amino-4,6-dideoxy-D-galactose | cytosol | 2.6.1.59 | Lelliottia_amnigena_S31_bc31__testmultiplegenomes.RAST.CDS.2476 | -
dTDP-4-amino-4,6-dideoxy-D-glucose acetyltransferase | Acetyl-CoA + dTDP-4-amino-4,6-dideoxy-D-galactose -> CoA + dTDP-4-acetamido-4,6-dideoxy-D-galactose + H+ | cytosol | 2.3.1.210 | Lelliottia_amnigena_S31_bc31__testmultiplegenomes.RAST.CDS.2475 | -
DTDP-4-Dehydrorhamnose 3, 5-Epimerase | dTDP-4-dehydro-6-deoxy-alpha-D-glucose(2-) -> dTDP-4-dehydro-6-deoxy-L-mannose(2-) | cytosol | 5.1.3.13 | Lelliottia_amnigena_S31_bc31__testmultiplegenomes.RAST.CDS.7391 or Lelliottia_amnigena_S31_bc31__testmultiplegenomes.RAST.CDS.7392 | -
dTDP-6-deoxy-L-mannose:NADP+ 4-oxidoreductase | GDP-L-rhamnose + NADP+ <-> GDP-4-oxo-L-rhamnose + H+ + NADPH | cytosol | - | Lelliottia_amnigena_S31_bc31__testmultiplegenomes.RAST.CDS.7386 or Lelliottia_amnigena_S31_bc31__testmultiplegenomes.RAST.CDS.7387 | -
myristoyl-lipoteichoic acid synthesis (n=24), linked, N-acetylglucosamine substituted | Myristoyllipoteichoic acid (n=24), linked, unsubstituted + 24 UDP-N-acetyl-alpha-D-glucosamine(2-) <-> 24 H+ + Myristoyllipoteichoic acid (n=24), linked, N-acetyl-D-glucosamine + 24 UDP | cytosol | - | Lelliottia_amnigena_S31_bc31__testmultiplegenomes.RAST.CDS.2466 or Lelliottia_amnigena_S31_bc31__testmultiplegenomes.RAST.CDS.2467 | -
palmitoyl-lipoteichoic acid synthesis (n=24), linked, N-acetylglucosamine substituted | Palmitoyllipoteichoic acid (n=24), linked, unsubstituted + 24 UDP-N-acetyl-alpha-D-glucosamine(2-) <-> 24 H+ + Palmitoyllipoteichoic acid (n=24), linked, N-acetyl-D-glucosamine + 24 UDP | cytosol | - | Lelliottia_amnigena_S31_bc31__testmultiplegenomes.RAST.CDS.2467 or Lelliottia_amnigena_S31_bc31__testmultiplegenomes.RAST.CDS.2466 | -
stearoyl-lipoteichoic acid synthesis (n=24), linked, N-acetylglucosamine substituted | Stearoyllipoteichoic acid (n=24), linked, unsubstituted + 24 UDP-N-acetyl-alpha-D-glucosamine(2-) <-> 24 H+ + Stearoyllipoteichoic acid (n=24), linked, N-acetyl-D-glucosamine + 24 UDP | cytosol | - | Lelliottia_amnigena_S31_bc31__testmultiplegenomes.RAST.CDS.2466 or Lelliottia_amnigena_S31_bc31__testmultiplegenomes.RAST.CDS.2467 | -
anteisopentadecanoyl-lipoteichoic acid synthesis (n=24), linked, N-acetylglucosamine substituted | Anteisopentadecanoyllipoteichoic acid (n=24), linked, unsubstituted + 24 UDP-N-acetyl-alpha-D-glucosamine(2-) <-> Anteisopentadecanoyllipoteichoic acid (n=24), linked, N-acetyl-D-glucosamine + 24 H+ + 24 UDP | cytosol | - | Lelliottia_amnigena_S31_bc31__testmultiplegenomes.RAST.CDS.2467 or Lelliottia_amnigena_S31_bc31__testmultiplegenomes.RAST.CDS.2466 | -
isotetradecanoyl-lipoteichoic acid synthesis (n=24), linked, N-acetylglucosamine substituted | Isotetradecanoyllipoteichoic acid (n=24), linked, unsubstituted + 24 UDP-N-acetyl-alpha-D-glucosamine(2-) <-> 24 H+ + Isotetradecanoyllipoteichoic acid (n=24), linked, N-acetyl-D-glucosamine + 24 UDP | cytosol | - | Lelliottia_amnigena_S31_bc31__testmultiplegenomes.RAST.CDS.2467 or Lelliottia_amnigena_S31_bc31__testmultiplegenomes.RAST.CDS.2466 | -
isopentadecanoyl-lipoteichoic acid synthesis (n=24), linked, N-acetylglucosamine substituted | Isopentadecanoyllipoteichoic acid (n=24), linked, unsubstituted + 24 UDP-N-acetyl-alpha-D-glucosamine(2-) <-> 24 H+ + Isopentadecanoyllipoteichoic acid (n=24), linked, N-acetyl-D-glucosamine + 24 UDP | cytosol | - | Lelliottia_amnigena_S31_bc31__testmultiplegenomes.RAST.CDS.2466 or Lelliottia_amnigena_S31_bc31__testmultiplegenomes.RAST.CDS.2467 | -
isohexadecanoyl-lipoteichoic acid synthesis (n=24), linked, N-acetylglucosamine substituted | Isohexadecanoyllipoteichoic acid (n=24), linked, unsubstituted + 24 UDP-N-acetyl-alpha-D-glucosamine(2-) <-> 24 H+ + Isohexadecanoyllipoteichoic acid (n=24), linked, N-acetyl-D-glucosamine + 24 UDP | cytosol | - | Lelliottia_amnigena_S31_bc31__testmultiplegenomes.RAST.CDS.2466 or Lelliottia_amnigena_S31_bc31__testmultiplegenomes.RAST.CDS.2467 | -
UDP-N-acetylmuramoyl-L-alanyl-D-glutamyl-L-lysine:alanyl-D-alanine | D-Alanyl-D-alanine + ATP + UDP-N-acetylmuramoyl-L-alanyl-gamma-D-glutamyl-L-lysine <-> ADP + H+ + phosphate + UDP-N-acetylmuramoyl-L-alanyl-gamma-D-glutamyl-L-lysyl-D-alanyl-D-alanine | cytosol | - | Lelliottia_amnigena_S31_bc31__testmultiplegenomes.RAST.CDS.979 or Lelliottia_amnigena_S31_bc31__testmultiplegenomes.RAST.CDS.978 | -
UDP-N-acetylenolpyruvoylglucosamine reductase | H+ + NADPH + UDP-N-acetyl-3-O-(1-carboxyvinyl)-D-glucosamine -> NADP+ + UDP-N-acetylmuramate | cytosol | 1.3.1.98 | Lelliottia_amnigena_S31_bc31__testmultiplegenomes.RAST.CDS.2559 | -
UDP-N-acetylmuramoyl-L-alanine synthetase | L-alanine + ATP + UDP-N-acetylmuramate -> ADP + H+ + phosphate + UDP-N-acetylmuramoyl-L-alanine | cytosol | 6.3.2.8 | Lelliottia_amnigena_S31_bc31__testmultiplegenomes.RAST.CDS.971 or Lelliottia_amnigena_S31_bc31__testmultiplegenomes.RAST.CDS.970 | -
UDP-N-acetylmuramoyl-L-alanyl-D-glutamate synthetase | ATP + D-Glutamate + UDP-N-acetylmuramoyl-L-alanine -> ADP + H+ + phosphate + UDP-N-acetylmuramoyl-L-alanyl-D-glutamate | cytosol | 6.3.2.9 | Lelliottia_amnigena_S31_bc31__testmultiplegenomes.RAST.CDS.976 | -
UDP-N-acetylmuramoyl-L-alanyl-D-glutamyl-meso-2,6-diaminopimelate synthetase | meso-2,6-Diaminoheptanedioate + ATP + UDP-N-acetylmuramoyl-L-alanyl-D-glutamate -> ADP + H+ + phosphate + UDP-N-acetylmuramoyl-L-alanyl-D-gamma-glutamyl-meso-2,6-diaminopimelate | cytosol | 6.3.2.13 | Lelliottia_amnigena_S31_bc31__testmultiplegenomes.RAST.CDS.980 | -
URFGTT | 2-Octaprenyl-6-methoxy-1,4-benzoquinone + S-Adenosyl-L-methionine -> 2-Octaprenyl-3-methyl-6-methoxy-1,4-benzoquinone + S-Adenosyl-L-homocysteine + H+ | cytosol | 2.1.1.163, 2.1.1.201 | Lelliottia_amnigena_S31_bc31__testmultiplegenomes.RAST.CDS.2533 | -

Genes: Lelliottia_amnigena_S31_bc31__testmultiplegenomes.RAST.CDS.2478, Lelliottia_amnigena_S31_bc31__testmultiplegenomes.RAST.CDS.2479, Lelliottia_amnigena_S31_bc31__testmultiplegenomes.RAST.CDS.2467, Lelliottia_amnigena_S31_bc31__testmultiplegenomes.RAST.CDS.2466, Lelliottia_amnigena_S31_bc31__testmultiplegenomes.RAST.CDS.6665, Lelliottia_amnigena_S31_bc31__testmultiplegenomes.RAST.CDS.2481, Lelliottia_amnigena_S31_bc31__testmultiplegenomes.RAST.CDS.5909, Lelliottia_amnigena_S31_bc31__testmultiplegenomes.RAST.CDS.5910, Lelliottia_amnigena_S31_bc31__testmultiplegenomes.RAST.CDS.944, Lelliottia_amnigena_S31_bc31__testmultiplegenomes.RAST.CDS.1521, Lelliottia_amnigena_S31_bc31__testmultiplegenomes.RAST.CDS.1519, Lelliottia_amnigena_S31_bc31__testmultiplegenomes.RAST.CDS.6809, Lelliottia_amnigena_S31_bc31__testmultiplegenomes.RAST.CDS.1520, Lelliottia_amnigena_S31_bc31__testmultiplegenomes.RAST.CDS.6808, Lelliottia_amnigena_S31_bc31__testmultiplegenomes.RAST.CDS.3658, Lelliottia_amnigena_S31_bc31__testmultiplegenomes.RAST.CDS.6810, Lelliottia_amnigena_S31_bc31__testmultiplegenomes.RAST.CDS.5528, Lelliottia_amnigena_S31_bc31__testmultiplegenomes.RAST.CDS.4631, Lelliottia_amnigena_S31_bc31__testmultiplegenomes.RAST.CDS.5526, Lelliottia_amnigena_S31_bc31__testmultiplegenomes.RAST.CDS.5527, Lelliottia_amnigena_S31_bc31__testmultiplegenomes.RAST.CDS.4632, Lelliottia_amnigena_S31_bc31__testmultiplegenomes.RAST.CDS.115, Lelliottia_amnigena_S31_bc31__testmultiplegenomes.RAST.CDS.116, Lelliottia_amnigena_S31_bc31__testmultiplegenomes.RAST.CDS.114, Lelliottia_amnigena_S31_bc31__testmultiplegenomes.RAST.CDS.3888, Lelliottia_amnigena_S31_bc31__testmultiplegenomes.RAST.CDS.2183, Lelliottia_amnigena_S31_bc31__testmultiplegenomes.RAST.CDS.2184, Lelliottia_amnigena_S31_bc31__testmultiplegenomes.RAST.CDS.2261, Lelliottia_amnigena_S31_bc31__testmultiplegenomes.RAST.CDS.2258, Lelliottia_amnigena_S31_bc31__testmultiplegenomes.RAST.CDS.2259, Lelliottia_amnigena_S31_bc31__testmultiplegenomes.RAST.CDS.2260, Lelliottia_amnigena_S31_bc31__testmultiplegenomes.RAST.CDS.1696, Lelliottia_amnigena_S31_bc31__testmultiplegenomes.RAST.CDS.1697, Lelliottia_amnigena_S31_bc31__testmultiplegenomes.RAST.CDS.147, Lelliottia_amnigena_S31_bc31__testmultiplegenomes.RAST.CDS.7424, Lelliottia_amnigena_S31_bc31__testmultiplegenomes.RAST.CDS.5584, Lelliottia_amnigena_S31_bc31__testmultiplegenomes.RAST.CDS.5975, Lelliottia_amnigena_S31_bc31__testmultiplegenomes.RAST.CDS.3089, Lelliottia_amnigena_S31_bc31__testmultiplegenomes.RAST.CDS.5976, Lelliottia_amnigena_S31_bc31__testmultiplegenomes.RAST.CDS.5977, Lelliottia_amnigena_S31_bc31__testmultiplegenomes.RAST.CDS.5585, Lelliottia_amnigena_S31_bc31__testmultiplegenomes.RAST.CDS.3088, Lelliottia_amnigena_S31_bc31__testmultiplegenomes.RAST.CDS.5586, Lelliottia_amnigena_S31_bc31__testmultiplegenomes.RAST.CDS.7425, Lelliottia_amnigena_S31_bc31__testmultiplegenomes.RAST.CDS.977, Lelliottia_amnigena_S31_bc31__testmultiplegenomes.RAST.CDS.888, Lelliottia_amnigena_S31_bc31__testmultiplegenomes.RAST.CDS.885, Lelliottia_amnigena_S31_bc31__testmultiplegenomes.RAST.CDS.886, Lelliottia_amnigena_S31_bc31__testmultiplegenomes.RAST.CDS.2791, Lelliottia_amnigena_S31_bc31__testmultiplegenomes.RAST.CDS.887, Lelliottia_amnigena_S31_bc31__testmultiplegenomes.RAST.CDS.889, Lelliottia_amnigena_S31_bc31__testmultiplegenomes.RAST.CDS.3098, Lelliottia_amnigena_S31_bc31__testmultiplegenomes.RAST.CDS.3097, Lelliottia_amnigena_S31_bc31__testmultiplegenomes.RAST.CDS.2475, Lelliottia_amnigena_S31_bc31__testmultiplegenomes.RAST.CDS.2476, Lelliottia_amnigena_S31_bc31__testmultiplegenomes.RAST.CDS.7391, Lelliottia_amnigena_S31_bc31__testmultiplegenomes.RAST.CDS.7392, Lelliottia_amnigena_S31_bc31__testmultiplegenomes.RAST.CDS.7386, Lelliottia_amnigena_S31_bc31__testmultiplegenomes.RAST.CDS.7387, Lelliottia_amnigena_S31_bc31__testmultiplegenomes.RAST.CDS.980, Lelliottia_amnigena_S31_bc31__testmultiplegenomes.RAST.CDS.979, Lelliottia_amnigena_S31_bc31__testmultiplegenomes.RAST.CDS.978, Lelliottia_amnigena_S31_bc31__testmultiplegenomes.RAST.CDS.974, Lelliottia_amnigena_S31_bc31__testmultiplegenomes.RAST.CDS.973, Lelliottia_amnigena_S31_bc31__testmultiplegenomes.RAST.CDS.972, Lelliottia_amnigena_S31_bc31__testmultiplegenomes.RAST.CDS.976, Lelliottia_amnigena_S31_bc31__testmultiplegenomes.RAST.CDS.971, Lelliottia_amnigena_S31_bc31__testmultiplegenomes.RAST.CDS.970, Lelliottia_amnigena_S31_bc31__testmultiplegenomes.RAST.CDS.2559, Lelliottia_amnigena_S31_bc31__testmultiplegenomes.RAST.CDS.3275, Lelliottia_amnigena_S31_bc31__testmultiplegenomes.RAST.CDS.7892, Lelliottia_amnigena_S31_bc31__testmultiplegenomes.RAST.CDS.1414, Lelliottia_amnigena_S31_bc31__testmultiplegenomes.RAST.CDS.1410, Lelliottia_amnigena_S31_bc31__testmultiplegenomes.RAST.CDS.1413, Lelliottia_amnigena_S31_bc31__testmultiplegenomes.RAST.CDS.1415, Lelliottia_amnigena_S31_bc31__testmultiplegenomes.RAST.CDS.1411, Lelliottia_amnigena_S31_bc31__testmultiplegenomes.RAST.CDS.1412, Lelliottia_amnigena_S31_bc31__testmultiplegenomes.RAST.CDS.2533